Pathway: Other glycan degradation - Pseudoalteromonas tunicata
KEGG pathway ptu00511
Organism: Pseudoalteromonas tunicata (Prokaryotes > Bacteria > other Gammaproteobacteria > Pseudoalteromonas)
Projected from a reference pathway through KEGG orthologs, so not all of it need apply to this organism.
Class: Metabolism > Glycan biosynthesis and metabolism

## Genes
* PTUN_a2397: hexosaminidase [K12373; EC 3.2.1.52]
* PTUN_a2525: hypothetical protein [K12373; EC 3.2.1.52]
* PTUN_a0587: hexosaminidase [K12373; EC 3.2.1.52]
* PTUN_b0075: hexosaminidase [K12373; EC 3.2.1.52]
* PTUN_b0082: hypothetical protein [K12373; EC 3.2.1.52]
